One subsystem of EMBL GEMs Skermanella stibiiresistens SB22, a genome-scale metabolic model of Skermanella stibiiresistens SB22: 4 reactions and 10 genes.
The model file names no subsystems; reactions are grouped by the subsystem or pathway that their identifiers have in BiGG, VMH, KEGG or MetaCyc, so a group may be only a fragment of its pathway.

1. Lacaldehyde reductase (R-propane-1,2-diol forming), EC 1.1.1.77
   H+ + D-Lactaldehyde + NADH <-> (R)-Propane-1,2-diol + NAD+  (cytosol)
   Genes: WP_037448983.1

2. Methylglyoxal synthase, EC 4.2.3.3
   Dihydroxyacetone phosphate -> Methylglyoxal + Phosphate  (cytosol)
   Genes: WP_037454981.1 (can also be spontaneous)

3. Aldose reductase (methylglyoxal), EC 1.1.1.-
   H+ + Methylglyoxal + NADPH -> Acetol + NADP+  (cytosol)
   Genes: WP_037447871.1 or WP_037448182.1 or WP_037449452.1 or WP_051513838.1

4. Lactoylglutathione lyase, EC 4.4.1.5
   Reduced glutathione + Methylglyoxal -> (R)-S-Lactoylglutathione  (cytosol)
   Genes: WP_037447339.1 or WP_037452626.1 or WP_037453284.1 or WP_051512592.1

Subsystem: Methylglyoxal Metabolism